Pathway: Polyketide sugar unit biosynthesis - Klebsiella quasipneumoniae
KEGG pathway kqu00523
Organism: Klebsiella quasipneumoniae (Prokaryotes > Bacteria > Enterobacteria > Klebsiella)
Genes are placed on KEGG's reference pathway by orthology. The organism may not use every step.
Class: Metabolism > Metabolism of terpenoids and polyketides

[dTDP-L-Rha biosynthesis, Glc-1P => dTDP-L-Rha (module M00793, complete in this genome)]
1) D-Glucose 1-phosphate => dTDP-glucose. dTTP + D-Glucose 1-phosphate <=> Diphosphate + dTDP-glucose (R02328, EC 2.7.7.24). Catalysed by glucose-1-phosphate thymidylyltransferase: AVR78_21725, AVR78_05285.
2) dTDP-glucose => dTDP-4-oxo-6-deoxy-D-glucose. dTDP-glucose <=> dTDP-4-oxo-6-deoxy-D-glucose + H2O (R06513, EC 4.2.1.46). Catalysed by dTDP-glucose 4,6-dehydratase: AVR78_21730, AVR78_05280.
3) dTDP-4-oxo-6-deoxy-D-glucose <=> dTDP-4-dehydro-beta-L-rhamnose (R06514, EC 5.1.3.13). Catalysed by dTDP-4-dehydrorhamnose 3,5-epimerase: AVR78_21715.
4) dTDP-4-dehydro-beta-L-rhamnose => dTDP-L-rhamnose. dTDP-L-rhamnose + NADP+ <=> dTDP-4-dehydro-beta-L-rhamnose + NADPH + H+ (R02777, EC 1.1.1.133). Catalysed by dTDP-4-dehydrorhamnose reductase: AVR78_21720.

[Compounds on the reference map, across all species]
D-Glucose 1-phosphate; dTDP-4-dehydro-beta-L-rhamnose; dTDP-glucose; dTDP-6-deoxy-beta-L-talose; dTDP-L-rhamnose; dTDP-4-amino-4,6-dideoxy-D-glucose; dTDP-D-glucuronate; dTDP-3,4-dioxo-2,6-dideoxy-D-glucose; dTDP-D-fucose; dTDP-4-dimethylamino-4,6-dideoxy-5-C-methyl-D-allose; dTDP-4-oxo-5-C-methyl-L-rhamnose; dTDP-4-amino-4,6-dideoxy-5-C-methyl-D-allose; dTDP-4-oxo-6-deoxy-D-glucose; dTDP-3-oxo-6-deoxy-D-glucose; dTDP-3-oxo-4,6-dideoxy-D-glucose; dTDP-3-amino-3,4,6-trideoxy-D-glucose; dTDP-D-desosamine; dTDP-6-deoxy-D-allose; dTDP-3-methyl-4-oxo-2,6-dideoxy-L-allose; dTDP-L-mycarose; Maltol; dTDP-L-megosamine; dTDP-L-olivose; dTDP-L-oleandrose; dTDP-4-oxo-2,6-dideoxy-D-glucose; dTDP-3-amino-3,6-dideoxy-D-glucose; dTDP-4-oxo-6-deoxy-D-allose; dTDP-4-oxo-2,6-dideoxy-L-mannose; dTDP-4-oxo-2,6-dideoxy-D-allose; dTDP-D-mycaminose; dTDP-3-amino-2,3,6-trideoxy-4-keto-D-glucose; dTDP-5-dimethyl-L-lyxose; dTDP-3-oxo-2,6-dideoxy-D-glucose; dTDP-2,6-dideoxy-D-kanosamine; dTDP-D-angolosamine; dTDP-4-oxo-2,3,6-trideoxy-D-glucose; dTDP-4-amino-2,3,4,6-tetradeoxy-D-glucose; dTDP-D-forosamine; dTDP-3-methyl-4-oxo-2,6-dideoxy-D-glucose; dTDP-3-amino-3,6-dideoxy-alpha-D-galactopyranose; dTDP-3-dimethylamino-3,6-dideoxy-alpha-D-galactopyranose; dTDP-3-dehydro-6-deoxy-alpha-D-galactopyranose; dTDP-3-acetamido-3,6-dideoxy-alpha-D-galactopyranose; dTDP-alpha-D-fucofuranose; dTDP-3-O-methyl-4-oxo-2,6-dideoxy-L-mannose; dTDP-3-N,N-dimethylamino-2,3,6-trideoxy-4-keto-D-glucose; dTDP-3-N,N-dimethylamino-4-oxo-2,3,6-trideoxy-L-allose; dTDP-4-hydroxyamino-4,6-dideoxy-alpha-D-glucose; dTDP-4-deoxy-4-thio-alpha-D-digitoxose; dTDP-3-O-methyl-beta-L-rhamnose; dTDP-4-oxo-alpha-D-xylose; dTDP-4-oxo-2-deoxy-alpha-D-pentos-2-ene; dTDP-4-oxo-2-deoxy-beta-L-xylose; dTDP-4-amino-2,4-dideoxy-beta-L-xylose; dTDP-4-methylamino-2,4-dideoxy-beta-L-xylose; dTDP-4-ethylamino-3-O-methyl-2,4-dideoxy-L-threo-pentopyranose; dTDP-3-methyl-4-oxo-alpha-D-ribopyranose; dTDP-madurosamine

[Modules complete in this genome]
- dTDP-L-Rha biosynthesis, Glc-1P => dTDP-L-Rha (M00793)

[Related pathways]
- Novobiocin biosynthesis; Amino sugar and nucleotide sugar metabolism; Streptomycin biosynthesis
